Pentose phosphate pathway in Antarcticibacterium arcticum

Class: Carbohydrate degradation. Proteins placed by automatic annotation (unreviewed entries).

Sub-pathway: D-glyceraldehyde 3-phosphate and beta-D-fructose 6-phosphate from D-ribose 5-phosphate and D-xylulose 5-phosphate (non-oxidative stage)
Step 2 of 3: transaldolase (EC 2.2.1.2). Genes: fsa (FK178_07395, A0A5B8YIU7)
  D-sedoheptulose 7-phosphate + D-glyceraldehyde 3-phosphate = D-erythrose 4-phosphate + beta-D-fructose 6-phosphate [RHEA:17053]

Sub-pathway: D-ribulose 5-phosphate from D-glucose 6-phosphate (oxidative stage)
Step 3 of 3: phosphogluconate dehydrogenase (NADP(+)-dependent, decarboxylating) (EC 1.1.1.44). Genes: gnd (FK178_15345, A0A5B8YQ23)
  6-phospho-D-gluconate + NADP(+) = D-ribulose 5-phosphate + CO2 + NADPH [RHEA:10116]
